Pentose phosphate pathway in Haloferax marinisediminis

Class: Carbohydrate degradation. Proteins placed by automatic annotation (unreviewed entries).

Sub-pathway: D-ribose 5-phosphate from D-ribulose 5-phosphate (non-oxidative stage)
Step 1 of 1: ribose-5-phosphate isomerase (EC 5.3.1.6). Genes: rpiA (GJR98_02540, A0A6G1YZ44)
  aldehydo-D-ribose 5-phosphate = D-ribulose 5-phosphate [RHEA:14657]

Sub-pathway: D-ribulose 5-phosphate from D-glucose 6-phosphate (oxidative stage)
Step 1 of 3: glucose-6-phosphate dehydrogenase [NAD(P)(+)] (EC 1.1.1.363). Genes: GJR98_01065 (A0A6G1YYH8)
  D-glucose 6-phosphate + NAD(+) = 6-phospho-D-glucono-1,5-lactone + NADH + H(+) [RHEA:38215]

Not placed at a step:
Member: phosphogluconate dehydrogenase (NAD(+)-dependent, decarboxylating) (EC 1.1.1.343). Genes: gnd (GJR98_04115, A0A6G1Z052)
  6-phospho-D-gluconate + NAD(+) = D-ribulose 5-phosphate + CO2 + NADH [RHEA:33023]
